Pathway: Glycerophospholipid metabolism - Microvirga thermotolerans
KEGG pathway mico00564
Organism: Microvirga thermotolerans (Prokaryotes > Bacteria > Alphaproteobacteria > Microvirga)
Derived from the reference map by orthology, which does not show that the pathway is active here.
Class: Metabolism > Lipid metabolism

[Phosphatidylcholine (PC) biosynthesis, PE => PC (module M00091, complete in this genome)]
(1) Phosphatidylethanolamine => Phosphatidyl-N-methylethanolamine. S-Adenosyl-L-methionine + Phosphatidylethanolamine <=> S-Adenosyl-L-homocysteine + Phosphatidyl-N-methylethanolamine (R02056, EC 2.1.1.17). Catalysed by phosphatidylethanolamine/phosphatidyl-N-methylethanolamine N-methyltransferase: GDR74_15850, GDR74_14730.
(2) Phosphatidyl-N-methylethanolamine => Phosphatidyl-N-dimethylethanolamine. S-Adenosyl-L-methionine + Phosphatidyl-N-methylethanolamine <=> S-Adenosyl-L-homocysteine + Phosphatidyl-N-dimethylethanolamine (R03424, EC 2.1.1.71). Catalysed by phosphatidylethanolamine/phosphatidyl-N-methylethanolamine N-methyltransferase: GDR74_15850, GDR74_14730.
(3) Phosphatidyl-N-dimethylethanolamine => Phosphatidylcholine. S-Adenosyl-L-methionine + Phosphatidyl-N-dimethylethanolamine <=> S-Adenosyl-L-homocysteine + Phosphatidylcholine (R01320, EC 2.1.1.71). Catalysed by phosphatidylethanolamine/phosphatidyl-N-methylethanolamine N-methyltransferase: GDR74_15850, GDR74_14730.

[Phosphatidylethanolamine (PE) biosynthesis, PA => PS => PE (module M00093, complete in this genome)]
(1) Phosphatidate => CDP-diacylglycerol. CTP + Phosphatidate <=> Diphosphate + CDP-diacylglycerol (R01799, EC 2.7.7.41). Catalysed by phosphatidate cytidylyltransferase: GDR74_09330.
(2) CDP-diacylglycerol => Phosphatidylserine. CDP-diacylglycerol + L-Serine <=> CMP + Phosphatidylserine (R01800, EC 2.7.8.8). Catalysed by CDP-diacylglycerol---serine O-phosphatidyltransferase: GDR74_12710.
(3) Phosphatidylserine => Phosphatidylethanolamine. Phosphatidylserine <=> Phosphatidylethanolamine + CO2 (R02055, EC 4.1.1.65). Catalysed by phosphatidylserine decarboxylase: GDR74_12730.

[Further reactions]
sn-Glycero-3-phosphocholine => sn-Glycerol 3-phosphate + Choline. sn-Glycero-3-phosphocholine + H2O <=> Choline + sn-Glycerol 3-phosphate (R01030, EC 3.1.4.46). Catalysed by glycerophosphoryl diester phosphodiesterase: GDR74_12585.
sn-Glycerol 3-phosphate <=> Glycerone phosphate. sn-Glycerol 3-phosphate + NAD+ <=> Glycerone phosphate + NADH + H+ (R00842, EC 1.1.1.94). Catalysed by glycerol-3-phosphate dehydrogenase (NAD(P)+): GDR74_02130.
1-Acyl-sn-glycerol 3-phosphate => Phosphatidate. Phosphatidate + CoA <=> 1-Acyl-sn-glycerol 3-phosphate + Acyl-CoA (R02241, EC 2.3.1.51). Catalysed by 1-acyl-sn-glycerol-3-phosphate acyltransferase: GDR74_17300.
Glycerone phosphate => sn-Glycerol 1-phosphate. sn-Glycerol 1-phosphate + NAD+ <=> Glycerone phosphate + NADH + H+ (R05679, EC 1.1.1.261). Catalysed by glycerol-1-phosphate dehydrogenase [NAD(P)+]: GDR74_12605.
Glycerone phosphate => sn-Glycerol 1-phosphate. sn-Glycerol 1-phosphate + NADP+ <=> Glycerone phosphate + NADPH + H+ (R05680, EC 1.1.1.261). Catalysed by glycerol-1-phosphate dehydrogenase [NAD(P)+]: GDR74_12605.
sn-Glycerol 3-phosphate <=> Glycerone phosphate. sn-Glycerol 3-phosphate + NADP+ <=> Glycerone phosphate + NADPH + H+ (R00844, EC 1.1.1.94). Catalysed by glycerol-3-phosphate dehydrogenase (NAD(P)+): GDR74_02130.
sn-Glycerol 3-phosphate => 1-Acyl-sn-glycerol 3-phosphate. Acyl phosphate + sn-Glycerol 3-phosphate <=> 1-Acyl-sn-glycerol 3-phosphate + Orthophosphate (R12241, EC 2.3.1.275). Catalysed by acyl phosphate:glycerol-3-phosphate acyltransferase: plsY (GDR74_10645).
sn-Glycero-3-phosphoethanolamine => Ethanolamine + sn-Glycerol 3-phosphate. sn-Glycero-3-phosphoethanolamine + H2O <=> Ethanolamine + sn-Glycerol 3-phosphate (R01470, EC 3.1.4.46). Catalysed by glycerophosphoryl diester phosphodiesterase: GDR74_12585.
CDP-diacylglycerol => Phosphatidylglycerophosphate. CDP-diacylglycerol + sn-Glycerol 3-phosphate <=> CMP + Phosphatidylglycerophosphate (R01801, EC 2.7.8.5). Catalysed by CDP-diacylglycerol---glycerol-3-phosphate 3-phosphatidyltransferase: pgsA (GDR74_14215).
CDP-diacylglycerol + Phosphatidylglycerol => Cardiolipin. Phosphatidylglycerol + CDP-diacylglycerol <=> Cardiolipin + CMP (R02030, EC 2.7.8.41). Catalysed by cardiolipin synthase (CMP-forming): GDR74_08535.
Phosphatidylglycerol => Cardiolipin. 2 Phosphatidylglycerol <=> Cardiolipin + Glycerol (R07390, EC 2.7.8.-). Catalysed by cardiolipin synthase A/B: GDR74_04160, cls (GDR74_05385).

[Other genes on the map]
GDR74_03820: alpha/beta fold hydrolase [K01048; EC 3.1.1.5]

[Modules complete in this genome]
Phosphatidylcholine (PC) biosynthesis, PE => PC (M00091)
Phosphatidylethanolamine (PE) biosynthesis, PA => PS => PE (M00093)
